GAPFILLING (hanpo-GEM): Riboflavin metabolism
Organism: Ogataea polymorpha
11 reactions and 10 genes.

1. 3,4-dihydroxy-2-butanone-4-phosphate synthase (r_0038), EC 4.1.99.12
   D-ribulose 5-phosphate → 2-hydroxy-3-oxobutyl phosphate + formate + H+  (cytoplasm)
   Genes: Hanpo2_25583
   Note: Included by getModelFromHomology

2. riboflavin synthase (r_0967), EC 2.5.1.78
   2-hydroxy-3-oxobutyl phosphate + 5-amino-6-(D-ribitylamino)uracil → 6,7-dimethyl-8-(1-D-ribityl)lumazine + 2 H2O + phosphate  (cytoplasm)
   Genes: Hanpo2_15842
   Note: Included by getModelFromHomology

3. riboflavin synthase (r_0968), EC 2.5.1.9
   2 6,7-dimethyl-8-(1-D-ribityl)lumazine → 5-amino-6-(D-ribitylamino)uracil + riboflavin  (cytoplasm)
   Genes: Hanpo2_98503
   Note: Included by getModelFromHomology

4. riboflavin kinase (r_0965), EC 2.7.1.26
   ATP + riboflavin → ADP + FMN + H+  (cytoplasm)
   Genes: Hanpo2_95934
   Note: Included by getModelFromHomology

5. acid phosphatase (secreted) (r_0116), EC 3.1.3.2
   FMN + H2O → phosphate + riboflavin  (extracellular)
   Genes: Hanpo2_75774 or Hanpo2_75774 or Hanpo2_76934 or Hanpo2_75774
   Note: Included by getModelFromHomology

6. GTP cyclohydrolase II (r_0525), EC 3.5.4.25
   GTP + 3 H2O → 2,5-diamino-4-hydroxy-6-(5-phosphoribosylamino)pyrimidine + diphosphate + formate + 2 H+  (cytoplasm)
   Genes: Hanpo2_16289
   Note: Included by getModelFromHomology

7. 2,5-diamino-6-ribosylamino-4(3H)-pyrimidinone 5'-phosphate reductase (NADPH) (r_0015), EC 1.1.1.302
   2,5-diamino-4-hydroxy-6-(5-phosphoribosylamino)pyrimidine + H+ + NADPH → 2,5-diamino-6-(5-phosphono)ribitylamino-4(3H)-pyrimidinone + NADP(+)  (cytoplasm)
   Genes: Hanpo2_82246
   Note: Included by getModelFromHomology

8. 2,5-diamino-6-ribitylamino-4(3H)-pyrimidinone 5'-phosphate deaminase (r_0014), EC 3.5.4.26, 5.4.99.28
   2,5-diamino-6-(5-phosphono)ribitylamino-4(3H)-pyrimidinone + H+ + H2O → 5-amino-6-(5-phosphoribitylamino)uracil + ammonium  (cytoplasm)
   Genes: Hanpo2_17111 or Hanpo2_82845
   Note: Included by getModelFromHomology

9. riboflavin kinase (r_0966), EC 2.7.1.26
   ATP + riboflavin → ADP + FMN + H+  (mitochondrion)
   Genes: Hanpo2_95934
   Note: Included by getModelFromHomology

10. thiamin diphosphatase (r_1032), EC 3.1.3.2
   2 H2O + TDP → H+ + 2 phosphate + thiamine  (extracellular)
   Genes: Hanpo2_75774 or Hanpo2_76934
   Note: Included by getModelFromHomology

11. thiamin phosphatase (r_1033), EC 3.1.3.2
   H2O + TMP → phosphate + thiamine  (extracellular)
   Genes: Hanpo2_75774 or Hanpo2_76934
   Note: Included by getModelFromHomology